# Exopolysaccharide biosynthesis - Camelina sativa (false flax)
KEGG pathway csat00543
Organism: Camelina sativa (false flax) (Eukaryotes > Plants > Eudicots > Mustard family)
The steps and any description are KEGG's general ones. This genome's genes are matched to them by orthology.
Class: Metabolism > Glycan biosynthesis and metabolism

[Genes]
* 104716567: serine O-acetyltransferase [K00640; EC 2.3.1.30]
* 104721215: serine O-acetyltransferase [K00640; EC 2.3.1.30]
* 104726220: serine O-acetyltransferase [K00640; EC 2.3.1.30]
* 104729641: serine O-acetyltransferase [K00640; EC 2.3.1.30]
* 104733570: serine O-acetyltransferase [K00640; EC 2.3.1.30]
* 104743035: serine O-acetyltransferase [K00640; EC 2.3.1.30]
* 104745542: serine O-acetyltransferase [K00640; EC 2.3.1.30]
* 104747585: serine O-acetyltransferase [K00640; EC 2.3.1.30]
* 104758887: serine O-acetyltransferase [K00640; EC 2.3.1.30]
* 104761740: serine O-acetyltransferase [K00640; EC 2.3.1.30]
* 104765087: serine O-acetyltransferase [K00640; EC 2.3.1.30]
* 104767066: serine O-acetyltransferase [K00640; EC 2.3.1.30]
* 104770789: serine O-acetyltransferase [K00640; EC 2.3.1.30]
* 104777445: serine O-acetyltransferase [K00640; EC 2.3.1.30]
* 104778464: serine O-acetyltransferase [K00640; EC 2.3.1.30]
* 104790684: serine O-acetyltransferase [K00640; EC 2.3.1.30]
* 109125011: serine O-acetyltransferase [K00640; EC 2.3.1.30]
